Organism: Bos indicus x Bos taurus. Proteins placed by automatic annotation (unreviewed entries).

Sub-pathway: L-serine from 3-phospho-D-glycerate
Step 1 of 3: phosphoglycerate dehydrogenase (EC 1.1.1.95). Genes: ENSBIXG00000003848.1 (A0A4W2D5H1)
  (2R)-3-phosphoglycerate + NAD(+) = 3-phosphooxypyruvate + NADH + H(+) [RHEA:12641]
Step 2 of 3: phosphoserine transaminase (EC 2.6.1.52). Genes: ENSBIXG00000003594.1 (A0A4W2CU21)
  O-phospho-L-serine + 2-oxoglutarate = 3-phosphooxypyruvate + L-glutamate [RHEA:14329]
Step 3 of 3: phosphoserine phosphatase (EC 3.1.3.3). Genes: ENSBIXG00000028592.1 (A0A4W2BRB2)
  O-phospho-L-serine + H2O = L-serine + phosphate [RHEA:21208]
  O-phospho-D-serine + H2O = D-serine + phosphate [RHEA:24873]

Pathway: L-serine biosynthesis (amino-acid biosynthesis) in Bos indicus x Bos taurus.
